DTDP-L-rhamnose biosynthesis in Cochleicola gelatinilyticus

Class: Carbohydrate biosynthesis. Proteins placed by automatic annotation (unreviewed entries).

Member: dTDP-4-dehydrorhamnose 3,5-epimerase (EC 5.1.3.13). Genes: ULVI_05700 (A0A167J1C0)
  dTDP-4-dehydro-6-deoxy-alpha-D-glucose = dTDP-4-dehydro-beta-L-rhamnose [RHEA:16969]
Member: dTDP-4-dehydrorhamnose reductase (EC 1.1.1.133). Genes: ULVI_10420 (A0A167HUK1), ULVI_05695 (A0A167J1B5)
  dTDP-beta-L-rhamnose + NADP(+) = dTDP-4-dehydro-beta-L-rhamnose + NADPH + H(+) [RHEA:21796]
